Lipoprotein biosynthesis (N-acyl transfer) in Rhodovastum atsumiense

Class: Protein modification. Proteins placed by automatic annotation (unreviewed entries).

Member: apolipoprotein N-acyltransferase (EC 2.3.1.269). Genes: lnt (F1189_27265, A0A5M6IMN6)
  N-terminal S-1,2-diacyl-sn-glyceryl-L-cysteinyl-[lipoprotein] + a glycerophospholipid = N-acyl-S-1,2-diacyl-sn-glyceryl-L-cysteinyl-[lipoprotein] + a 2-acyl-sn-glycero-3-phospholipid + H(+) [RHEA:48228]
